Glycogen biosynthesis in Cettia cetti

Class: Glycan biosynthesis. Proteins placed by automatic annotation (unreviewed entries).

Member: glycogen(starch) synthase (EC 2.4.1.11). Genes: Gys2 (CETCET_R06216, A0A7L3QA91)
  [(1->4)-alpha-D-glucosyl](n) + UDP-alpha-D-glucose = [(1->4)-alpha-D-glucosyl](n+1) + UDP + H(+) [RHEA:18549]
Member: UTP--glucose-1-phosphate uridylyltransferase (EC 2.7.7.9). Genes: Ugp2 (CETCET_R08458, A0A7L3QB05)
  alpha-D-glucose 1-phosphate + UTP + H(+) = UDP-alpha-D-glucose + diphosphate [RHEA:19889]
